# Manes.13G001800 targets (part 5 of 5)

Organism: Manihot esculenta
Source: PlantRegMap
Method: promoter scan with the factor's binding motif, no further support

Genes with the motif in their promoter, continued:
Manes.15G033500 Manes.15G033600 Manes.15G033700 Manes.15G033800 Manes.15G034200 Manes.15G034400 Manes.15G034600 Manes.15G034800 Manes.15G035000 Manes.15G035700 Manes.15G035800 Manes.15G037100 Manes.15G037800 Manes.15G037900 Manes.15G038100 Manes.15G038300 Manes.15G038500 Manes.15G038800 Manes.15G039600 Manes.15G039700 Manes.15G040100 Manes.15G040300 Manes.15G041300 Manes.15G041600 Manes.15G041800
Manes.15G042300 Manes.15G042400 Manes.15G042800 Manes.15G042900 Manes.15G043000 Manes.15G043400 Manes.15G043500 Manes.15G043600 Manes.15G043800 Manes.15G045300 Manes.15G045400 Manes.15G045900 Manes.15G046000 Manes.15G046500 Manes.15G046600 Manes.15G046800 Manes.15G047600 Manes.15G047700 Manes.15G047900 Manes.15G048200 Manes.15G048300 Manes.15G049400 Manes.15G050200 Manes.15G050600 Manes.15G050900
Manes.15G051000 Manes.15G051100 Manes.15G052000 Manes.15G052700 Manes.15G052900 Manes.15G053400 Manes.15G053600 Manes.15G053900 Manes.15G054000 Manes.15G054200 Manes.15G054600 Manes.15G055400 Manes.15G055700 Manes.15G055800 Manes.15G056200 Manes.15G056300 Manes.15G056400 Manes.15G057000 Manes.15G057100 Manes.15G057200 Manes.15G057700 Manes.15G057800 Manes.15G057900 Manes.15G058000 Manes.15G058400
Manes.15G058700 Manes.15G058800 Manes.15G059700 Manes.15G060000 Manes.15G060400 Manes.15G060900 Manes.15G061100 Manes.15G061700 Manes.15G062000 Manes.15G062100 Manes.15G062200 Manes.15G062600 Manes.15G063100 Manes.15G063900 Manes.15G064100 Manes.15G064500 Manes.15G064600 Manes.15G065300 Manes.15G065400 Manes.15G065500 Manes.15G066000 Manes.15G066100 Manes.15G067400 Manes.15G067600 Manes.15G068200
Manes.15G068400 Manes.15G068600 Manes.15G069000 Manes.15G069100 Manes.15G069700 Manes.15G069800 Manes.15G070000 Manes.15G070500 Manes.15G070600 Manes.15G070800 Manes.15G071000 Manes.15G071300 Manes.15G071400 Manes.15G071600 Manes.15G072300 Manes.15G072400 Manes.15G073800 Manes.15G074300 Manes.15G074400 Manes.15G075300 Manes.15G075400 Manes.15G075500 Manes.15G075600 Manes.15G075700 Manes.15G076200
Manes.15G076300 Manes.15G076500 Manes.15G076700 Manes.15G077000 Manes.15G077100 Manes.15G077400 Manes.15G077700 Manes.15G077900 Manes.15G078100 Manes.15G078200 Manes.15G078300 Manes.15G078600 Manes.15G079000 Manes.15G079600 Manes.15G079700 Manes.15G080500 Manes.15G080800 Manes.15G081000 Manes.15G081100 Manes.15G081300 Manes.15G081900 Manes.15G082100 Manes.15G082400 Manes.15G082500 Manes.15G082700
Manes.15G082800 Manes.15G083100 Manes.15G083400 Manes.15G083500 Manes.15G083600 Manes.15G084000 Manes.15G084500 Manes.15G084800 Manes.15G085100 Manes.15G085600 Manes.15G085700 Manes.15G086600 Manes.15G086700 Manes.15G087200 Manes.15G087700 Manes.15G088200 Manes.15G088300 Manes.15G088500 Manes.15G088600 Manes.15G088800 Manes.15G089000 Manes.15G089200 Manes.15G089300 Manes.15G090100 Manes.15G090500
Manes.15G091400 Manes.15G091600 Manes.15G091900 Manes.15G092200 Manes.15G092300 Manes.15G092500 Manes.15G092900 Manes.15G093000 Manes.15G093800 Manes.15G094000 Manes.15G094200 Manes.15G094400 Manes.15G094700 Manes.15G095400 Manes.15G095500 Manes.15G096600 Manes.15G096700 Manes.15G097100 Manes.15G097500 Manes.15G098400 Manes.15G098800 Manes.15G098900 Manes.15G099000 Manes.15G099200 Manes.15G099300
Manes.15G099800 Manes.15G100100 Manes.15G100400 Manes.15G100800 Manes.15G101000 Manes.15G101100 Manes.15G101400 Manes.15G101500 Manes.15G102100 Manes.15G102500 Manes.15G102700 Manes.15G102800 Manes.15G102900 Manes.15G103200 Manes.15G104800 Manes.15G105300 Manes.15G105800 Manes.15G105900 Manes.15G106400 Manes.15G106500 Manes.15G106700 Manes.15G107100 Manes.15G107400 Manes.15G108300 Manes.15G108600
Manes.15G108700 Manes.15G108800 Manes.15G108900 Manes.15G109000 Manes.15G109100 Manes.15G109700 Manes.15G110000 Manes.15G110100 Manes.15G111000 Manes.15G111100 Manes.15G111300 Manes.15G111500 Manes.15G111700 Manes.15G112000 Manes.15G112400 Manes.15G112600 Manes.15G112700 Manes.15G112800 Manes.15G112900 Manes.15G113200 Manes.15G113300 Manes.15G113500 Manes.15G114200 Manes.15G114300 Manes.15G114500
Manes.15G114600 Manes.15G114700 Manes.15G114800 Manes.15G115000 Manes.15G115600 Manes.15G115800 Manes.15G115900 Manes.15G116300 Manes.15G116600 Manes.15G116700 Manes.15G117500 Manes.15G118000 Manes.15G118100 Manes.15G118300 Manes.15G118400 Manes.15G118500 Manes.15G118800 Manes.15G119100 Manes.15G119700 Manes.15G120200 Manes.15G120300 Manes.15G120400 Manes.15G120600 Manes.15G122100 Manes.15G122400
Manes.15G122600 Manes.15G122800 Manes.15G123100 Manes.15G123800 Manes.15G123900 Manes.15G124000 Manes.15G124100 Manes.15G124300 Manes.15G124600 Manes.15G124800 Manes.15G125100 Manes.15G125400 Manes.15G125700 Manes.15G126300 Manes.15G126500 Manes.15G126600 Manes.15G126800 Manes.15G127100 Manes.15G127300 Manes.15G127500 Manes.15G127600 Manes.15G127700 Manes.15G128300 Manes.15G128500 Manes.15G128600
Manes.15G128800 Manes.15G128900 Manes.15G129000 Manes.15G129100 Manes.15G130500 Manes.15G130800 Manes.15G131000 Manes.15G131200 Manes.15G131300 Manes.15G131800 Manes.15G131900 Manes.15G132300 Manes.15G132500 Manes.15G132700 Manes.15G132900 Manes.15G133000 Manes.15G133100 Manes.15G133400 Manes.15G133600 Manes.15G133700 Manes.15G134400 Manes.15G135200 Manes.15G135800 Manes.15G136000 Manes.15G136500
Manes.15G136800 Manes.15G136900 Manes.15G137500 Manes.15G137600 Manes.15G137700 Manes.15G138300 Manes.15G138700 Manes.15G139300 Manes.15G139400 Manes.15G139700 Manes.15G139900 Manes.15G140100 Manes.15G140200 Manes.15G140900 Manes.15G141400 Manes.15G142700 Manes.15G143100 Manes.15G143200 Manes.15G143700 Manes.15G144100 Manes.15G144700 Manes.15G144800 Manes.15G145800 Manes.15G146100 Manes.15G146200
Manes.15G146400 Manes.15G147000 Manes.15G147400 Manes.15G147700 Manes.15G147800 Manes.15G148500 Manes.15G148600 Manes.15G149200 Manes.15G149500 Manes.15G149800 Manes.15G149900 Manes.15G150600 Manes.15G150700 Manes.15G151400 Manes.15G151800 Manes.15G152300 Manes.15G153100 Manes.15G153400 Manes.15G153600 Manes.15G153700 Manes.15G154200 Manes.15G154600 Manes.15G154800 Manes.15G154900 Manes.15G155400
Manes.15G155700 Manes.15G156000 Manes.15G156100 Manes.15G156200 Manes.15G157000 Manes.15G157900 Manes.15G158000 Manes.15G158300 Manes.15G159300 Manes.15G160000 Manes.15G160800 Manes.15G160900 Manes.15G161000 Manes.15G161300 Manes.15G161600 Manes.15G161900 Manes.15G162200 Manes.15G162300 Manes.15G162600 Manes.15G162700 Manes.15G163500 Manes.15G163700 Manes.15G163900 Manes.15G164000 Manes.15G164200
Manes.15G164300 Manes.15G164900 Manes.15G165300 Manes.15G165700 Manes.15G166000 Manes.15G166100 Manes.15G166200 Manes.15G166400 Manes.15G166600 Manes.15G166700 Manes.15G166800 Manes.15G167000 Manes.15G167500 Manes.15G168000 Manes.15G168400 Manes.15G168800 Manes.15G169000 Manes.15G169400 Manes.15G169500 Manes.15G169600 Manes.15G169800 Manes.15G169900 Manes.15G170800 Manes.15G171000 Manes.15G171400
Manes.15G172100 Manes.15G172600 Manes.15G172700 Manes.15G172900 Manes.15G173000 Manes.15G173800 Manes.15G174500 Manes.15G174900 Manes.15G175200 Manes.15G175400 Manes.15G175600 Manes.15G175900 Manes.15G176700 Manes.15G176900 Manes.15G177400 Manes.15G177800 Manes.15G177900 Manes.15G178200 Manes.15G179400 Manes.15G179500 Manes.15G180400 Manes.15G180500 Manes.15G180900 Manes.15G181300 Manes.15G181800
Manes.15G182200 Manes.15G182300 Manes.15G182400 Manes.15G182500 Manes.15G183200 Manes.15G183300 Manes.15G184300 Manes.15G184500 Manes.15G185000 Manes.15G185300 Manes.15G185900 Manes.15G186400 Manes.15G186700 Manes.15G187100 Manes.15G187300 Manes.15G188100 Manes.15G188300 Manes.15G188800 Manes.15G188900 Manes.15G189200 Manes.15G189500 Manes.15G189700 Manes.15G189900 Manes.15G190200 Manes.15G190300
Manes.15G190400 Manes.15G190500 Manes.15G190600 Manes.15G190900 Manes.15G191500 Manes.15G192100 Manes.15G192700 Manes.16G000500 Manes.16G000700 Manes.16G000800 Manes.16G001100 Manes.16G002300 Manes.16G002600 Manes.16G002700 Manes.16G003200 Manes.16G003300 Manes.16G003500 Manes.16G004100 Manes.16G004200 Manes.16G004300 Manes.16G004800 Manes.16G005400 Manes.16G005900 Manes.16G006200 Manes.16G006300
Manes.16G006400 Manes.16G006500 Manes.16G007400 Manes.16G007600 Manes.16G007800 Manes.16G007900 Manes.16G008100 Manes.16G008400 Manes.16G009100 Manes.16G009900 Manes.16G010100 Manes.16G010300 Manes.16G010500 Manes.16G010800 Manes.16G011000 Manes.16G011200 Manes.16G011900 Manes.16G012300 Manes.16G013700 Manes.16G014500 Manes.16G014800 Manes.16G014900 Manes.16G015400 Manes.16G015700 Manes.16G016400
Manes.16G017100 Manes.16G017200 Manes.16G018400 Manes.16G019700 Manes.16G019800 Manes.16G020100 Manes.16G020800 Manes.16G020900 Manes.16G021000 Manes.16G021400 Manes.16G021600 Manes.16G022100 Manes.16G022300 Manes.16G022800 Manes.16G023000 Manes.16G023100 Manes.16G023700 Manes.16G023800 Manes.16G024000 Manes.16G024200 Manes.16G024400 Manes.16G024700 Manes.16G025400 Manes.16G025500 Manes.16G026000
Manes.16G026700 Manes.16G027000 Manes.16G027500 Manes.16G028000 Manes.16G028400 Manes.16G028700 Manes.16G028800 Manes.16G028900 Manes.16G029200 Manes.16G029700 Manes.16G030100 Manes.16G030300 Manes.16G030500 Manes.16G030600 Manes.16G031300 Manes.16G031400 Manes.16G031800 Manes.16G032400 Manes.16G032500 Manes.16G032600 Manes.16G032900 Manes.16G033000 Manes.16G033500 Manes.16G034400 Manes.16G034500
Manes.16G034700 Manes.16G034800 Manes.16G035200 Manes.16G035900 Manes.16G036500 Manes.16G036600 Manes.16G036800 Manes.16G037000 Manes.16G038700 Manes.16G039300 Manes.16G039700 Manes.16G039800 Manes.16G040300 Manes.16G040400 Manes.16G040800 Manes.16G040900 Manes.16G041000 Manes.16G042400 Manes.16G042900 Manes.16G043600 Manes.16G043800 Manes.16G044400 Manes.16G044600 Manes.16G044800 Manes.16G045700
Manes.16G045900 Manes.16G046300 Manes.16G046600 Manes.16G047400 Manes.16G047800 Manes.16G048600 Manes.16G048800 Manes.16G050100 Manes.16G050800 Manes.16G050900 Manes.16G051000 Manes.16G051100 Manes.16G051200 Manes.16G051500 Manes.16G051700 Manes.16G052300 Manes.16G052600 Manes.16G052900 Manes.16G053300 Manes.16G053400 Manes.16G053600 Manes.16G054400 Manes.16G055800 Manes.16G055900 Manes.16G056000
Manes.16G056900 Manes.16G057900 Manes.16G058100 Manes.16G058200 Manes.16G058900 Manes.16G059000 Manes.16G059700 Manes.16G060100 Manes.16G060200 Manes.16G060300 Manes.16G060600 Manes.16G060900 Manes.16G061200 Manes.16G061300 Manes.16G062300 Manes.16G062600 Manes.16G062700 Manes.16G063100 Manes.16G063200 Manes.16G063500 Manes.16G063600 Manes.16G063800 Manes.16G063900 Manes.16G064300 Manes.16G064600
Manes.16G067400 Manes.16G067600 Manes.16G067900 Manes.16G068100 Manes.16G068400 Manes.16G068700 Manes.16G069100 Manes.16G069700 Manes.16G069800 Manes.16G070200 Manes.16G070600 Manes.16G070900 Manes.16G071000 Manes.16G071500 Manes.16G071800 Manes.16G072000 Manes.16G072300 Manes.16G072400 Manes.16G072500 Manes.16G073400 Manes.16G073500 Manes.16G073900 Manes.16G074100 Manes.16G074200 Manes.16G074400
Manes.16G075200 Manes.16G075400 Manes.16G075800 Manes.16G075900 Manes.16G076500 Manes.16G076600 Manes.16G077300 Manes.16G077700 Manes.16G078200 Manes.16G078300 Manes.16G078700 Manes.16G078800 Manes.16G079200 Manes.16G079300 Manes.16G079500 Manes.16G079900 Manes.16G080800 Manes.16G081000 Manes.16G081200 Manes.16G081400 Manes.16G081700 Manes.16G081900 Manes.16G082100 Manes.16G082200 Manes.16G083400
Manes.16G083800 Manes.16G084100 Manes.16G084200 Manes.16G084300 Manes.16G084600 Manes.16G084700 Manes.16G085200 Manes.16G085500 Manes.16G085600 Manes.16G085700 Manes.16G086200 Manes.16G087000 Manes.16G087100 Manes.16G087400 Manes.16G087500 Manes.16G088100 Manes.16G088800 Manes.16G089200 Manes.16G089300 Manes.16G089400 Manes.16G089800 Manes.16G089900 Manes.16G090200 Manes.16G090300 Manes.16G090400
Manes.16G090600 Manes.16G090700 Manes.16G091200 Manes.16G091300 Manes.16G091600 Manes.16G093100 Manes.16G093500 Manes.16G093700 Manes.16G093800 Manes.16G093900 Manes.16G094300 Manes.16G094400 Manes.16G094500 Manes.16G094900 Manes.16G095200 Manes.16G095500 Manes.16G095600 Manes.16G095900 Manes.16G096200 Manes.16G096300 Manes.16G096500 Manes.16G097100 Manes.16G097900 Manes.16G098500 Manes.16G098800
Manes.16G099200 Manes.16G100000 Manes.16G100100 Manes.16G100200 Manes.16G100600 Manes.16G100800 Manes.16G100900 Manes.16G101100 Manes.16G101600 Manes.16G102000 Manes.16G102300 Manes.16G102500 Manes.16G102600 Manes.16G102800 Manes.16G103400 Manes.16G103500 Manes.16G103700 Manes.16G104400 Manes.16G104500 Manes.16G104600 Manes.16G104900 Manes.16G105200 Manes.16G105300 Manes.16G106300 Manes.16G106400
Manes.16G106600 Manes.16G106900 Manes.16G107000 Manes.16G107200 Manes.16G107400 Manes.16G107500 Manes.16G107800 Manes.16G107900 Manes.16G108100 Manes.16G108400 Manes.16G109200 Manes.16G109300 Manes.16G109400 Manes.16G109900 Manes.16G110800 Manes.16G110900 Manes.16G111000 Manes.16G111600 Manes.16G112300 Manes.16G112400 Manes.16G112500 Manes.16G112900 Manes.16G113000 Manes.16G113300 Manes.16G113800
Manes.16G114700 Manes.16G114900 Manes.16G115200 Manes.16G115800 Manes.16G116300 Manes.16G116600 Manes.16G117400 Manes.16G117500 Manes.16G117700 Manes.16G117900 Manes.16G118000 Manes.16G118400 Manes.16G118800 Manes.16G119700 Manes.16G120100 Manes.16G120400 Manes.16G120800 Manes.16G121100 Manes.16G121300 Manes.16G121500 Manes.16G121600 Manes.16G122300 Manes.16G122900 Manes.16G123100 Manes.16G123500
Manes.16G123600 Manes.16G123900 Manes.16G124000 Manes.16G124800 Manes.16G125000 Manes.16G125300 Manes.16G125400 Manes.16G126300 Manes.16G126600 Manes.16G127100 Manes.16G128300 Manes.16G128400 Manes.16G128900 Manes.16G129400 Manes.16G129600 Manes.16G129700 Manes.16G129800 Manes.16G129900 Manes.16G130100 Manes.16G130300 Manes.16G131400 Manes.16G131600 Manes.16G131700 Manes.16G132100 Manes.16G132900
Manes.16G133400 Manes.16G133800 Manes.16G133900 Manes.16G134100 Manes.16G134300 Manes.16G134500 Manes.16G134700 Manes.16G135000 Manes.16G135100 Manes.16G135400 Manes.16G135800 Manes.16G136000 Manes.16G137300 Manes.16G137700 Manes.16G138000 Manes.16G138300 Manes.17G000600 Manes.17G001100 Manes.17G001400 Manes.17G001500 Manes.17G001600 Manes.17G002000 Manes.17G002100 Manes.17G002300 Manes.17G002800
Manes.17G003100 Manes.17G003300 Manes.17G003500 Manes.17G003600 Manes.17G004900 Manes.17G005000 Manes.17G005100 Manes.17G005300 Manes.17G005600 Manes.17G005800 Manes.17G006100 Manes.17G006400 Manes.17G006700 Manes.17G007000 Manes.17G007200 Manes.17G007500 Manes.17G007600 Manes.17G007900 Manes.17G008500 Manes.17G008600 Manes.17G008700 Manes.17G008800 Manes.17G008900 Manes.17G010100 Manes.17G011400
Manes.17G011600 Manes.17G012000 Manes.17G013400 Manes.17G013600 Manes.17G015100 Manes.17G015200 Manes.17G015400 Manes.17G015600 Manes.17G016000 Manes.17G016400 Manes.17G016500 Manes.17G017000 Manes.17G017200 Manes.17G017500 Manes.17G017700 Manes.17G017900 Manes.17G018000 Manes.17G018400 Manes.17G018600 Manes.17G018800 Manes.17G019000 Manes.17G019100 Manes.17G019300 Manes.17G019500 Manes.17G019900
Manes.17G020100 Manes.17G020300 Manes.17G020600 Manes.17G020900 Manes.17G021100 Manes.17G022100 Manes.17G022200 Manes.17G022500 Manes.17G022700 Manes.17G022900 Manes.17G023300 Manes.17G023500 Manes.17G023600 Manes.17G024000 Manes.17G025100 Manes.17G025500 Manes.17G026100 Manes.17G026600 Manes.17G027300 Manes.17G027400 Manes.17G028200 Manes.17G028800 Manes.17G029000 Manes.17G029300 Manes.17G029500
Manes.17G029700 Manes.17G030000 Manes.17G030400 Manes.17G030500 Manes.17G030900 Manes.17G031300 Manes.17G032600 Manes.17G032900 Manes.17G033000 Manes.17G033200 Manes.17G033900 Manes.17G034200 Manes.17G034400 Manes.17G034800 Manes.17G034900 Manes.17G035400 Manes.17G035500 Manes.17G035900 Manes.17G036300 Manes.17G036400 Manes.17G037400 Manes.17G037800 Manes.17G037900 Manes.17G038000 Manes.17G038100
Manes.17G038400 Manes.17G038700 Manes.17G038900 Manes.17G039000 Manes.17G039100 Manes.17G039200 Manes.17G039300 Manes.17G039500 Manes.17G039900 Manes.17G040500 Manes.17G040600 Manes.17G040700 Manes.17G040800 Manes.17G040900 Manes.17G041200 Manes.17G041300 Manes.17G041400 Manes.17G042000 Manes.17G042100 Manes.17G042200 Manes.17G042800 Manes.17G043200 Manes.17G043400 Manes.17G043900 Manes.17G044000
Manes.17G044500 Manes.17G045400 Manes.17G045600 Manes.17G045900 Manes.17G046000 Manes.17G046200 Manes.17G046500 Manes.17G046600 Manes.17G046900 Manes.17G047900 Manes.17G048100 Manes.17G048300 Manes.17G048500 Manes.17G048600 Manes.17G049000 Manes.17G049900 Manes.17G050300 Manes.17G050400 Manes.17G050900 Manes.17G051000 Manes.17G051200 Manes.17G051600 Manes.17G051900 Manes.17G052000 Manes.17G052100
Manes.17G052400 Manes.17G052800 Manes.17G052900 Manes.17G053800 Manes.17G053900 Manes.17G054100 Manes.17G054400 Manes.17G054500 Manes.17G054600 Manes.17G054900 Manes.17G055700 Manes.17G055800 Manes.17G056400 Manes.17G056700 Manes.17G056800 Manes.17G056900 Manes.17G057400 Manes.17G057600 Manes.17G057700 Manes.17G058000 Manes.17G058400 Manes.17G059000 Manes.17G059500 Manes.17G059800 Manes.17G060600
Manes.17G061100 Manes.17G061400 Manes.17G061500 Manes.17G061800 Manes.17G061900 Manes.17G062200 Manes.17G062300 Manes.17G063000 Manes.17G063100 Manes.17G063500 Manes.17G063600 Manes.17G063700 Manes.17G063900 Manes.17G064100 Manes.17G064300 Manes.17G065000 Manes.17G065300 Manes.17G066200 Manes.17G066400 Manes.17G067200 Manes.17G067500 Manes.17G067600 Manes.17G068100 Manes.17G068300 Manes.17G068400
Manes.17G068700 Manes.17G069200 Manes.17G069400 Manes.17G069700 Manes.17G069800 Manes.17G070700 Manes.17G071000 Manes.17G071200 Manes.17G071600 Manes.17G071700 Manes.17G071800 Manes.17G072500 Manes.17G072600 Manes.17G072700 Manes.17G073000 Manes.17G074100 Manes.17G074300 Manes.17G074400 Manes.17G075200 Manes.17G075300 Manes.17G076200 Manes.17G076300 Manes.17G076800 Manes.17G077000 Manes.17G077100
Manes.17G077300 Manes.17G077600 Manes.17G077800 Manes.17G078500 Manes.17G079300 Manes.17G079600 Manes.17G079700 Manes.17G079900 Manes.17G080100 Manes.17G080200 Manes.17G080400 Manes.17G081000 Manes.17G081200 Manes.17G081600 Manes.17G081700 Manes.17G081900 Manes.17G082000 Manes.17G082200 Manes.17G082300 Manes.17G082400 Manes.17G082500 Manes.17G082700 Manes.17G082800 Manes.17G082900 Manes.17G083500
Manes.17G083600 Manes.17G083800 Manes.17G083900 Manes.17G084000 Manes.17G084400 Manes.17G084600 Manes.17G085300 Manes.17G085700 Manes.17G086100 Manes.17G086200 Manes.17G086800 Manes.17G087000 Manes.17G087300 Manes.17G087400 Manes.17G088300 Manes.17G088900 Manes.17G089500 Manes.17G090000 Manes.17G090300 Manes.17G090800 Manes.17G090900 Manes.17G091700 Manes.17G091800 Manes.17G092300 Manes.17G092400
Manes.17G092500 Manes.17G092600 Manes.17G093500 Manes.17G093900 Manes.17G094000 Manes.17G094300 Manes.17G094400 Manes.17G094900 Manes.17G095400 Manes.17G095600 Manes.17G096000 Manes.17G096200 Manes.17G096300 Manes.17G096500 Manes.17G096700 Manes.17G096900 Manes.17G097000 Manes.17G097300 Manes.17G097500 Manes.17G097800 Manes.17G097900 Manes.17G098300 Manes.17G098400 Manes.17G098700 Manes.17G099300
Manes.17G099600 Manes.17G099900 Manes.17G100200 Manes.17G100300 Manes.17G100500 Manes.17G100600 Manes.17G100700 Manes.17G101000 Manes.17G101100 Manes.17G101500 Manes.17G101600 Manes.17G101900 Manes.17G102200 Manes.17G102300 Manes.17G102700 Manes.17G103100 Manes.17G103200 Manes.17G104400 Manes.17G105300 Manes.17G105500 Manes.17G106500 Manes.17G107000 Manes.17G107500 Manes.17G109000 Manes.17G109100
Manes.17G109400 Manes.17G110200 Manes.17G110400 Manes.17G110500 Manes.17G111900 Manes.17G112000 Manes.17G112500 Manes.17G112600 Manes.17G112700 Manes.17G112800 Manes.17G113000 Manes.17G113100 Manes.17G113400 Manes.17G113600 Manes.17G114100 Manes.17G114200 Manes.17G114600 Manes.17G115400 Manes.17G115500 Manes.17G116100 Manes.17G116400 Manes.17G116800 Manes.17G117400 Manes.17G117500 Manes.17G117900
Manes.17G118000 Manes.17G118300 Manes.17G118400 Manes.17G119300 Manes.17G119600 Manes.17G120000 Manes.17G120100 Manes.17G120300 Manes.17G120400 Manes.17G120500 Manes.17G120700 Manes.17G120900 Manes.17G121400 Manes.17G122200 Manes.17G122300 Manes.17G122400 Manes.17G122500 Manes.17G123100 Manes.17G123200 Manes.17G123300 Manes.17G123400 Manes.17G123600 Manes.17G124000 Manes.17G124200 Manes.17G124500
Manes.17G124600 Manes.18G000200 Manes.18G001500 Manes.18G002200 Manes.18G003100 Manes.18G003200 Manes.18G003800 Manes.18G004000 Manes.18G004600 Manes.18G005500 Manes.18G006200 Manes.18G006400 Manes.18G006600 Manes.18G006900 Manes.18G007400 Manes.18G009400 Manes.18G011500 Manes.18G011600 Manes.18G011900 Manes.18G012100 Manes.18G012600 Manes.18G012700 Manes.18G013300 Manes.18G013400 Manes.18G013700
Manes.18G013800 Manes.18G014300 Manes.18G014900 Manes.18G015100 Manes.18G015400 Manes.18G015500 Manes.18G015900 Manes.18G016300 Manes.18G016800 Manes.18G017400 Manes.18G017800 Manes.18G018200 Manes.18G018300 Manes.18G019800 Manes.18G020000 Manes.18G020100 Manes.18G020300 Manes.18G020400 Manes.18G020600 Manes.18G020700 Manes.18G021100 Manes.18G021500 Manes.18G022200 Manes.18G023200 Manes.18G023500
Manes.18G024000 Manes.18G024100 Manes.18G024200 Manes.18G024300 Manes.18G025000 Manes.18G025300 Manes.18G025700 Manes.18G026100 Manes.18G026200 Manes.18G026400 Manes.18G026500 Manes.18G027000 Manes.18G027100 Manes.18G027200 Manes.18G027400 Manes.18G027500 Manes.18G027600 Manes.18G028000 Manes.18G028200 Manes.18G028300 Manes.18G028500 Manes.18G029500 Manes.18G029800 Manes.18G030000 Manes.18G030200
Manes.18G030400 Manes.18G031200 Manes.18G031400 Manes.18G031500 Manes.18G031800 Manes.18G032900 Manes.18G033600 Manes.18G034100 Manes.18G034300 Manes.18G034400 Manes.18G035700 Manes.18G035800 Manes.18G036300 Manes.18G036400 Manes.18G036800 Manes.18G037500 Manes.18G037600 Manes.18G039400 Manes.18G039800 Manes.18G039900 Manes.18G040000 Manes.18G040300 Manes.18G040500 Manes.18G041000 Manes.18G041100
Manes.18G041300 Manes.18G041400 Manes.18G041600 Manes.18G042100 Manes.18G043300 Manes.18G043600 Manes.18G043800 Manes.18G044300 Manes.18G044800 Manes.18G045700 Manes.18G046300 Manes.18G046500 Manes.18G046600 Manes.18G046800 Manes.18G047000 Manes.18G047100 Manes.18G047200 Manes.18G047300 Manes.18G047700 Manes.18G047900 Manes.18G048000 Manes.18G048100 Manes.18G048400 Manes.18G048600 Manes.18G048900
Manes.18G049200 Manes.18G050700 Manes.18G051100 Manes.18G051200 Manes.18G052000 Manes.18G052400 Manes.18G052500 Manes.18G052600 Manes.18G052700 Manes.18G053000 Manes.18G053600 Manes.18G053900 Manes.18G054300 Manes.18G054800 Manes.18G054900 Manes.18G055400 Manes.18G055600 Manes.18G056000 Manes.18G056400 Manes.18G056500 Manes.18G057000 Manes.18G057800 Manes.18G058100 Manes.18G058200 Manes.18G058600
Manes.18G058800 Manes.18G059300 Manes.18G059400 Manes.18G060200 Manes.18G060300 Manes.18G060500 Manes.18G060600 Manes.18G060700 Manes.18G061400 Manes.18G061500 Manes.18G061800 Manes.18G063300 Manes.18G063800 Manes.18G064100 Manes.18G064200 Manes.18G064500 Manes.18G064600 Manes.18G064700 Manes.18G064800 Manes.18G065100 Manes.18G065400 Manes.18G065600 Manes.18G066200 Manes.18G066400 Manes.18G066500
Manes.18G066600 Manes.18G066800 Manes.18G067100 Manes.18G067300 Manes.18G067600 Manes.18G067900 Manes.18G068100 Manes.18G068500 Manes.18G068900 Manes.18G069300 Manes.18G070200 Manes.18G070300 Manes.18G070400 Manes.18G070900 Manes.18G071300 Manes.18G071600 Manes.18G072000 Manes.18G072100 Manes.18G072200 Manes.18G072600 Manes.18G073400 Manes.18G074300 Manes.18G074700 Manes.18G075000 Manes.18G076000
Manes.18G076300 Manes.18G076400 Manes.18G078000 Manes.18G078100 Manes.18G078600 Manes.18G079100 Manes.18G079400 Manes.18G079600 Manes.18G079800 Manes.18G080200 Manes.18G080500 Manes.18G080600 Manes.18G080800 Manes.18G080900 Manes.18G081000 Manes.18G081100 Manes.18G081500 Manes.18G081700 Manes.18G081800 Manes.18G082100 Manes.18G082700 Manes.18G082800 Manes.18G083700 Manes.18G084100 Manes.18G084700
Manes.18G084900 Manes.18G085600 Manes.18G085700 Manes.18G087300 Manes.18G087500 Manes.18G088100 Manes.18G088400 Manes.18G089300 Manes.18G089400 Manes.18G089800 Manes.18G090800 Manes.18G091000 Manes.18G091100 Manes.18G092000 Manes.18G092200 Manes.18G093100 Manes.18G093200 Manes.18G094000 Manes.18G094100 Manes.18G094200 Manes.18G094500 Manes.18G094800 Manes.18G094900 Manes.18G095300 Manes.18G095700
Manes.18G095800 Manes.18G095900 Manes.18G096000 Manes.18G096300 Manes.18G096600 Manes.18G097200 Manes.18G097300 Manes.18G097400 Manes.18G097500 Manes.18G097700 Manes.18G098100 Manes.18G098200 Manes.18G098400 Manes.18G098500 Manes.18G098600 Manes.18G099200 Manes.18G099900 Manes.18G100800 Manes.18G100900 Manes.18G101000 Manes.18G101100 Manes.18G101200 Manes.18G101500 Manes.18G102200 Manes.18G102700
Manes.18G103500 Manes.18G103700 Manes.18G104100 Manes.18G104400 Manes.18G104600 Manes.18G105300 Manes.18G105700 Manes.18G105800 Manes.18G106000 Manes.18G106500 Manes.18G106900 Manes.18G107000 Manes.18G107100 Manes.18G107200 Manes.18G107400 Manes.18G107900 Manes.18G108000 Manes.18G108400 Manes.18G108900 Manes.18G109000 Manes.18G109200 Manes.18G109400 Manes.18G109700 Manes.18G109800 Manes.18G110100
Manes.18G110400 Manes.18G110500 Manes.18G110700 Manes.18G112000 Manes.18G112200 Manes.18G112500 Manes.18G112600 Manes.18G113500 Manes.18G114700 Manes.18G116200 Manes.18G116700 Manes.18G117700 Manes.18G117800 Manes.18G118000 Manes.18G118200 Manes.18G118500 Manes.18G118600 Manes.18G118900 Manes.18G119000 Manes.18G119700 Manes.18G120000 Manes.18G120100 Manes.18G120500 Manes.18G121600 Manes.18G123500
Manes.18G124600 Manes.18G125300 Manes.18G125500 Manes.18G125600 Manes.18G125700 Manes.18G125900 Manes.18G126700 Manes.18G127100 Manes.18G127900 Manes.18G128200 Manes.18G128600 Manes.18G128900 Manes.18G129300 Manes.18G129400 Manes.18G129700 Manes.18G129800 Manes.18G130000 Manes.18G130100 Manes.18G130200 Manes.18G130300 Manes.18G130500 Manes.18G130600 Manes.18G130700 Manes.18G130800 Manes.18G131000
Manes.18G131200 Manes.18G131700 Manes.18G131900 Manes.18G132300 Manes.18G132600 Manes.18G132700 Manes.18G132900 Manes.18G133000 Manes.18G133100 Manes.18G133200 Manes.18G133700 Manes.18G133800 Manes.18G134000 Manes.18G134200 Manes.18G134400 Manes.18G134500 Manes.18G134600 Manes.18G134700 Manes.18G134900 Manes.18G135000 Manes.18G135200 Manes.18G135300 Manes.18G135400 Manes.18G135600 Manes.18G135700
Manes.18G135800 Manes.18G135900 Manes.18G136100 Manes.18G136400 Manes.18G136500 Manes.18G136700 Manes.18G136900 Manes.18G137400 Manes.18G137600 Manes.18G138400 Manes.18G138600 Manes.18G138700 Manes.18G139000 Manes.18G139100 Manes.18G139200 Manes.18G139300 Manes.18G139600 Manes.18G140400 Manes.18G140700 Manes.18G141000 Manes.18G141400 Manes.18G141500 Manes.18G141700 Manes.18G143200 Manes.18G143500
Manes.18G143700 Manes.18G143800 Manes.18G145400 Manes.18G145800 Manes.18G146200 Manes.18G146400 Manes.18G146500 Manes.S000600 Manes.S000900 Manes.S001000 Manes.S001100 Manes.S001300 Manes.S001500 Manes.S001800 Manes.S002800 Manes.S002900 Manes.S003100 Manes.S008300 Manes.S008500 Manes.S009000 Manes.S009300 Manes.S009400 Manes.S010300 Manes.S010800 Manes.S011100
Manes.S011200 Manes.S012300 Manes.S012800 Manes.S013200 Manes.S013700 Manes.S014100 Manes.S014200 Manes.S015400 Manes.S015500 Manes.S015600 Manes.S015800 Manes.S016000 Manes.S016400 Manes.S016500 Manes.S016700 Manes.S016800 Manes.S017000 Manes.S017200 Manes.S018000 Manes.S018500 Manes.S019100 Manes.S019200 Manes.S019300 Manes.S019600 Manes.S020000
Manes.S020500 Manes.S021100 Manes.S021600 Manes.S022000 Manes.S022200 Manes.S022300 Manes.S022400 Manes.S023800 Manes.S025200 Manes.S025300 Manes.S025400 Manes.S025500 Manes.S025900 Manes.S026500 Manes.S026700 Manes.S027000 Manes.S027100 Manes.S027200 Manes.S027300 Manes.S027400 Manes.S027900 Manes.S028000 Manes.S028100 Manes.S028600 Manes.S029100
Manes.S029200 Manes.S029300 Manes.S029400 Manes.S029500 Manes.S029800 Manes.S030000 Manes.S030900 Manes.S031200 Manes.S031300 Manes.S031600 Manes.S032500 Manes.S033400 Manes.S033500 Manes.S034500 Manes.S035500 Manes.S035600 Manes.S036100 Manes.S036600 Manes.S037200 Manes.S037600 Manes.S037700 Manes.S037800 Manes.S038100 Manes.S039100 Manes.S039200
Manes.S040500 Manes.S040800 Manes.S040900 Manes.S041000 Manes.S041600 Manes.S041700 Manes.S042300 Manes.S042800 Manes.S043100 Manes.S043200 Manes.S043500 Manes.S044200 Manes.S044600 Manes.S044700 Manes.S044800 Manes.S045100 Manes.S045500 Manes.S046000 Manes.S046300 Manes.S046500 Manes.S046700 Manes.S047300 Manes.S047800 Manes.S048000 Manes.S048400
Manes.S048900 Manes.S049700 Manes.S050000 Manes.S050100 Manes.S050400 Manes.S050600 Manes.S051100 Manes.S051400 Manes.S051500 Manes.S051800 Manes.S052500 Manes.S053300 Manes.S053400 Manes.S054300 Manes.S054400 Manes.S054600 Manes.S054800 Manes.S055000 Manes.S055100 Manes.S055200 Manes.S055300 Manes.S055400 Manes.S055500 Manes.S055800 Manes.S056100
Manes.S056400 Manes.S056500 Manes.S056600 Manes.S056700 Manes.S057600 Manes.S057800 Manes.S057900 Manes.S058400 Manes.S059200 Manes.S059700 Manes.S059900 Manes.S060000 Manes.S060100 Manes.S060600 Manes.S061200 Manes.S061400 Manes.S061500 Manes.S061700 Manes.S062000 Manes.S062600 Manes.S063200 Manes.S063400 Manes.S063700 Manes.S064200 Manes.S064500
Manes.S064900 Manes.S065300 Manes.S065400 Manes.S065500 Manes.S065700 Manes.S066100 Manes.S066200 Manes.S066700 Manes.S069500 Manes.S069600 Manes.S069700 Manes.S069900 Manes.S070000 Manes.S071300 Manes.S071700 Manes.S072000 Manes.S072300 Manes.S072400 Manes.S072600 Manes.S072900 Manes.S074900 Manes.S075400 Manes.S075900 Manes.S076400 Manes.S076600
Manes.S076700 Manes.S076900 Manes.S078100 Manes.S079200 Manes.S079300 Manes.S079600 Manes.S079900 Manes.S080100 Manes.S081300 Manes.S081400 Manes.S081500 Manes.S081600 Manes.S081700 Manes.S081800 Manes.S082300 Manes.S082400 Manes.S082500 Manes.S082700 Manes.S083300 Manes.S084100 Manes.S084200 Manes.S084700 Manes.S085400 Manes.S085600 Manes.S086000
Manes.S086100 Manes.S086200 Manes.S086300 Manes.S086500 Manes.S086700 Manes.S087400 Manes.S087500 Manes.S087900 Manes.S088800 Manes.S089000 Manes.S089400 Manes.S089500 Manes.S089800 Manes.S089900 Manes.S090500 Manes.S090700 Manes.S090800 Manes.S091300 Manes.S092500 Manes.S092900 Manes.S093700 Manes.S094200 Manes.S094300 Manes.S094400 Manes.S095500
Manes.S096000 Manes.S096600 Manes.S096700 Manes.S096800 Manes.S096900 Manes.S097500 Manes.S097900 Manes.S098000 Manes.S098100 Manes.S098400 Manes.S099200 Manes.S100300 Manes.S100500 Manes.S100700 Manes.S101000 Manes.S101200 Manes.S101600 Manes.S101800 Manes.S102400 Manes.S102600 Manes.S102900 Manes.S103900 Manes.S104900 Manes.S105000 Manes.S105100
Manes.S105700 Manes.S107000 Manes.S107200 Manes.S107300 Manes.S107400 Manes.S108200 Manes.S109600 Manes.S109900 Manes.S110100 Manes.S110200 Manes.S110400 Manes.S111000 Manes.S111100 Manes.S111300 Manes.S111600 Manes.S111900 Manes.S112300
